A KEGG organism pathway
Organism: Yokenella regensburgei (Prokaryotes > Bacteria > Enterobacteria > Yokenella)
Genes are placed on KEGG's reference pathway by orthology. The organism may not use every step.

Genes
fliE (HEC60_09030): flagellar hook-basal body complex protein FliE [K02408]
fliF (HEC60_09035): flagellar M-ring protein FliF [K02409]
fliG (HEC60_09040): flagellar motor switch protein FliG [K02410]
fliH (HEC60_09045): flagellar assembly protein FliH [K02411]
fliI (HEC60_09050): flagellum-specific ATP synthase FliI [K02412; EC 7.4.2.8]
fliJ (HEC60_09055): flagella biosynthesis chaperone FliJ [K02413]
fliK (HEC60_09060): flagellar hook length control protein FliK [K02414]
fliL (HEC60_09065): flagellar basal body-associated protein FliL [K02415]
fliM (HEC60_09070): flagellar motor switch protein FliM [K02416]
fliN (HEC60_09075): flagellar motor switch protein FliN [K02417]
fliO (HEC60_09080): flagellar type III secretion system protein FliO [K02418]
fliP (HEC60_09085): flagellar type III secretion system pore protein FliP [K02419]
fliQ (HEC60_09090): flagellar biosynthesis protein FliQ [K02420]
fliR (HEC60_09095): flagellar type III secretion system protein FliR [K02421]
flhe (HEC60_08020): flagellar protein FlhE [K03516]
flhA (HEC60_08025): flagellar biosynthesis protein FlhA [K02400]
flhB (HEC60_08030): flagellar type III secretion system protein FlhB [K02401]
flgA (HEC60_02695): flagellar basal body P-ring formation protein FlgA [K02386]
flgB (HEC60_02700): flagellar basal body rod protein FlgB [K02387]
flgC (HEC60_02705): flagellar basal body rod protein FlgC [K02388]
flgD (HEC60_02710): flagellar hook assembly protein FlgD [K02389]
flgE (HEC60_02715): flagellar hook protein FlgE [K02390]
HEC60_02720: flagellar basal body rod protein FlgF [K02391]
flgG (HEC60_02725): flagellar basal-body rod protein FlgG [K02392]
flgH (HEC60_02730): flagellar basal body L-ring protein FlgH [K02393]
HEC60_02735: flagellar basal body P-ring protein FlgI [K02394]
flgJ (HEC60_02740): flagellar assembly peptidoglycan hydrolase FlgJ [K02395]
flgK (HEC60_02745): flagellar hook-associated protein FlgK [K02396]
flgL (HEC60_02750): flagellar hook-associated protein FlgL [K02397]
HEC60_08580: flagellin FliC [K02406]
fliD (HEC60_08585): flagellar filament capping protein FliD [K02407]
fliS (HEC60_08590): flagellar export chaperone FliS [K02422]
fliT (HEC60_08595): flagella biosynthesis regulatory protein FliT [K02423]
flgM (HEC60_02690): anti-sigma-28 factor FlgM [K02398]
flgN (HEC60_02685): flagella biosynthesis chaperone FlgN [K02399]
tcyJ (HEC60_08545): cystine ABC transporter substrate-binding protein [K02424]
fliZ (HEC60_08550): flagella biosynthesis regulatory protein FliZ [K02425]
rpoD (HEC60_14775): RNA polymerase sigma factor RpoD [K03086]
rpoN (HEC60_15485): RNA polymerase factor sigma-54 [K03092]
HEC60_08555: RNA polymerase sigma factor FliA [K02405]

This pathway is Flagellar assembly - Yokenella regensburgei.
KEGG pathway yre02040
Class: Cellular Processes > Cell motility
